# Photosynthesis > calvin cycle > ribulose-1,5-bisphosphat carboxylase/oxygenase (RuBisCo) activity > RuBisCo regulation > carboxy-D-arabinitol-1-phosphatase (CA1PP)

Organism: Setaria italica
Source: MapMan bin assignment (PLAZA 5.0)

Genes assigned to this bin (1):
- Seita.7G320900

Identifier: 1.2.1.3.4
Parent bin: Photosynthesis > calvin cycle > ribulose-1,5-bisphosphat carboxylase/oxygenase (RuBisCo) activity > RuBisCo regulation
